Solute transport > primary active transport
Capsicum annuum, MapMan bin assignment (PLAZA 5.0)

Identifier: 24.1
Parent bin: Solute transport
Child terms with annotated genes: Solute transport > primary active transport > V-type ATPase complex (32); Solute transport > primary active transport > P-type ATPase superfamily (68); Solute transport > primary active transport > ABC superfamily (111); Solute transport > primary active transport > VHP PPase family (6)

Solute transport > primary active transport > V-type ATPase complex (32):
CAN.G1.69 CAN.G1001.4 CAN.G104.7 CAN.G119.1 CAN.G128.149 CAN.G129.55 CAN.G1299.5 CAN.G1610.2 CAN.G170.104 CAN.G170.79 CAN.G2049.2 CAN.G211.2 CAN.G257.127 CAN.G290.7 CAN.G308.15 CAN.G342.2 CAN.G350.33 CAN.G390.38 CAN.G390.39 CAN.G395.36 CAN.G526.4 CAN.G532.54 CAN.G588.97 CAN.G637.54 CAN.G675.6
CAN.G694.78 CAN.G710.54 CAN.G792.69 CAN.G84.46 CAN.G847.10 CAN.G851.4 CAN.G922.2

Solute transport > primary active transport > P-type ATPase superfamily (68):
- CAN.G10.13
- CAN.G1075.29
- CAN.G1084.10
- CAN.G1084.11
- CAN.G1084.14
- CAN.G112.27
- CAN.G117.6
- CAN.G12.11
- CAN.G1209.5
- CAN.G1299.9
- CAN.G1312.4
- CAN.G134.105
- CAN.G134.106
- CAN.G134.46
- CAN.G134.57
- CAN.G1415.9
- CAN.G1435.1
- CAN.G145.3
- CAN.G1464.1
- CAN.G1495.19
- CAN.G1578.19
- CAN.G1578.6
- CAN.G1602.2
- CAN.G1657.3
- CAN.G184.61
- CAN.G1884.8
- CAN.G197.12
- CAN.G206.159
- CAN.G206.24
- CAN.G222.50
- CAN.G269.8
- CAN.G27.59
- CAN.G273.21
- CAN.G35.8
- CAN.G370.9
- CAN.G403.2
- CAN.G407.45
- CAN.G520.34
- CAN.G523.72
- CAN.G551.24
- CAN.G579.6
- CAN.G61.26
- CAN.G61.27
- CAN.G61.35
- CAN.G628.47
- CAN.G632.6
- CAN.G632.8
- CAN.G632.9
- CAN.G641.27
- CAN.G659.9
- CAN.G674.46
- CAN.G675.13
- CAN.G676.11
- CAN.G724.17
- CAN.G749.1
- CAN.G774.10
- CAN.G774.9
- CAN.G775.11
- CAN.G790.21
- CAN.G81.5
- CAN.G825.28
- CAN.G838.4
- CAN.G862.11
- CAN.G90.8
- CAN.G939.1
- CAN.G960.81
- CAN.G971.3
- CAN.G999.28

Solute transport > primary active transport > ABC superfamily (111):
CAN.G100.1 CAN.G1059.7 CAN.G107.28 CAN.G108.12 CAN.G111.14 CAN.G1143.7 CAN.G1156.45 CAN.G1180.1 CAN.G1228.8 CAN.G126.8 CAN.G1280.46 CAN.G1305.1 CAN.G1305.3 CAN.G1358.18 CAN.G1374.19 CAN.G1374.20 CAN.G1374.21 CAN.G1506.4 CAN.G151.15 CAN.G1550.8 CAN.G1550.9 CAN.G1557.13 CAN.G1557.2 CAN.G1602.9 CAN.G162.18
CAN.G162.86 CAN.G1664.2 CAN.G1693.15 CAN.G1711.16 CAN.G185.39 CAN.G199.53 CAN.G199.55 CAN.G204.7 CAN.G206.141 CAN.G206.80 CAN.G206.81 CAN.G2109.3 CAN.G22.49 CAN.G227.9 CAN.G2377.2 CAN.G247.5 CAN.G2565.1 CAN.G257.58 CAN.G257.63 CAN.G257.67 CAN.G278.7 CAN.G289.36 CAN.G298.31 CAN.G3.40 CAN.G305.10
CAN.G305.11 CAN.G305.9 CAN.G309.38 CAN.G337.22 CAN.G337.90 CAN.G339.10 CAN.G339.18 CAN.G3446.1 CAN.G349.1 CAN.G350.30 CAN.G356.2 CAN.G369.4 CAN.G388.50 CAN.G394.124 CAN.G397.62 CAN.G407.8 CAN.G441.2 CAN.G443.4 CAN.G456.25 CAN.G460.8 CAN.G484.98 CAN.G484.99 CAN.G496.3 CAN.G500.51 CAN.G500.52
CAN.G506.14 CAN.G523.46 CAN.G523.47 CAN.G532.56 CAN.G534.12 CAN.G534.13 CAN.G534.14 CAN.G534.9 CAN.G548.21 CAN.G575.32 CAN.G575.42 CAN.G575.43 CAN.G622.5 CAN.G627.5 CAN.G628.29 CAN.G628.30 CAN.G628.31 CAN.G628.32 CAN.G638.21 CAN.G644.18 CAN.G65.139 CAN.G67.4 CAN.G676.30 CAN.G706.4 CAN.G706.6
CAN.G717.5 CAN.G717.6 CAN.G809.46 CAN.G853.32 CAN.G862.32 CAN.G884.11 CAN.G900.28 CAN.G905.31 CAN.G922.1 CAN.G930.10 CAN.G95.14

Solute transport > primary active transport > VHP PPase family (6):
- CAN.G1490.20
- CAN.G1715.9
- CAN.G264.26
- CAN.G407.14
- CAN.G467.21
- CAN.G551.68
